Anaplerotic Reactions in Methyloceanibacter superfactus R 67175
Subsystem of EMBL GEMs Methyloceanibacter superfactus R 67175, a genome-scale metabolic model of Methyloceanibacter superfactus R 67175. It holds 4 reactions and 5 genes.
The model file names no subsystems; reactions are grouped by the subsystem or pathway that their identifiers have in BiGG, VMH, KEGG or MetaCyc, so a group may be only a fragment of its pathway.

1. Inorganic diphosphatase (PPA), EC 3.6.1.1
   H2O + Diphosphate => H+ + 2 Phosphate  (cytosol)
   Genes: WP_069441302.1 or WP_069441712.1 or WP_069443002.1

2. Inorganic triphosphatase (PPA2), EC 3.6.1.25
   H2O + Inorganic triphosphate => H+ + Phosphate + Diphosphate  (cytosol)
   Genes: WP_069441302.1 or WP_069443002.1

3. Phosphoenolpyruvate carboxylase (PPC), EC 4.1.1.31
   CO2 + H2O + Phosphoenolpyruvate => H+ + Oxaloacetate + Phosphate  (cytosol)
   Genes: WP_069440868.1

4. Phosphoenolpyruvate carboxykinase (PPCK), EC 4.1.1.49
   ATP + Oxaloacetate => ADP + CO2 + Phosphoenolpyruvate  (cytosol)
   Genes: WP_069440613.1

Genes: WP_069441302.1, WP_069441712.1, WP_069443002.1, WP_069440868.1, WP_069440613.1